L-arginine biosynthesis in Chamaesiphon polymorphus CCALA 037

Class: Amino-acid biosynthesis. Proteins placed by automatic annotation (unreviewed entries).

Sub-pathway: N(2)-acetyl-L-ornithine from L-glutamate
Step 1 of 4: amino-acid N-acetyltransferase (EC 2.3.1.1); glutamate N-acetyltransferase (EC 2.3.1.35). Genes: argJ (C7B77_03385, A0A2T1GLP3)
  L-glutamate + acetyl-CoA = N-acetyl-L-glutamate + CoA + H(+) [RHEA:24292]
  N(2)-acetyl-L-ornithine + L-glutamate = N-acetyl-L-glutamate + L-ornithine [RHEA:15349]
Step 3 of 4: N-acetyl-gamma-glutamyl-phosphate reductase (EC 1.2.1.38). Genes: argC (C7B77_15725, A0A2T1GCS4)
  N-acetyl-L-glutamate 5-semialdehyde + phosphate + NADP(+) = N-acetyl-L-glutamyl 5-phosphate + NADPH + H(+) [RHEA:21588]
Step 4 of 4: acetylornithine transaminase (EC 2.6.1.11). Genes: argD (C7B77_00920, A0A2T1GNB6)
  N(2)-acetyl-L-ornithine + 2-oxoglutarate = N-acetyl-L-glutamate 5-semialdehyde + L-glutamate [RHEA:18049]

Sub-pathway: carbamoyl phosphate from bicarbonate
Step 1 of 1: carbamoyl-phosphate synthase (glutamine-hydrolyzing) (EC 6.3.5.5). Genes: carA (C7B77_20370, A0A2T1G5P1)
  hydrogencarbonate + L-glutamine + 2 ATP + H2O = carbamoyl phosphate + L-glutamate + 2 ADP + phosphate + 2 H(+) [RHEA:18633]
  L-glutamine + H2O = L-glutamate + NH4(+) [RHEA:15889]

Sub-pathway: L-arginine from L-ornithine and carbamoyl phosphate
Step 2 of 3: argininosuccinate synthase (EC 6.3.4.5). Genes: argG (C7B77_04915, A0A2T1GKW7)
  L-citrulline + L-aspartate + ATP = 2-(N(omega)-L-arginino)succinate + AMP + diphosphate + H(+) [RHEA:10932]
Step 3 of 3: argininosuccinate lyase (EC 4.3.2.1). Genes: argH (C7B77_15090, A0A2T1GDB3)
  2-(N(omega)-L-arginino)succinate = fumarate + L-arginine [RHEA:24020]
